Thhalv10010566m.g targets
Eutrema salsugineum, PlantRegMap

Method: promoter motif matches that lie in conserved elements or pass the FunTFBS conservation filter

Targets with a functional binding site (FunTFBS) (30):
Thhalv10000016m.g, Thhalv10000323m.g, Thhalv10000459m.g, Thhalv10001932m.g, Thhalv10003116m.g, Thhalv10004350m.g, Thhalv10005149m.g, Thhalv10005735m.g, Thhalv10006646m.g, Thhalv10008114m.g, Thhalv10008732m.g, Thhalv10008733m.g, Thhalv10011142m.g, Thhalv10011471m.g, Thhalv10011739m.g, Thhalv10013004m.g, Thhalv10015383m.g, Thhalv10015545m.g, Thhalv10015848m.g, Thhalv10016397m.g, Thhalv10017821m.g, Thhalv10017970m.g, Thhalv10020335m.g, Thhalv10020718m.g, Thhalv10020782m.g,
Thhalv10020797m.g, Thhalv10021872m.g, Thhalv10023379m.g, Thhalv10024261m.g, Thhalv10024324m.g

Targets with a motif in a conserved element (96):
Thhalv10000949m.g, Thhalv10002555m.g, Thhalv10003527m.g, Thhalv10003640m.g, Thhalv10003723m.g, Thhalv10004008m.g, Thhalv10004095m.g, Thhalv10004224m.g, Thhalv10004486m.g, Thhalv10004687m.g, Thhalv10004700m.g, Thhalv10005279m.g, Thhalv10005455m.g, Thhalv10005486m.g, Thhalv10005618m.g, Thhalv10005757m.g, Thhalv10006201m.g, Thhalv10006981m.g, Thhalv10007195m.g, Thhalv10007737m.g, Thhalv10007965m.g, Thhalv10008170m.g, Thhalv10008621m.g, Thhalv10008803m.g, Thhalv10009743m.g,
Thhalv10009797m.g, Thhalv10009880m.g, Thhalv10010283m.g, Thhalv10010820m.g, Thhalv10010934m.g, Thhalv10011475m.g, Thhalv10011499m.g, Thhalv10011841m.g, Thhalv10012401m.g, Thhalv10012494m.g, Thhalv10012511m.g, Thhalv10012678m.g, Thhalv10012923m.g, Thhalv10012974m.g, Thhalv10013016m.g, Thhalv10013064m.g, Thhalv10013521m.g, Thhalv10013548m.g, Thhalv10013687m.g, Thhalv10013915m.g, Thhalv10014008m.g, Thhalv10015214m.g, Thhalv10015448m.g, Thhalv10015969m.g, Thhalv10016331m.g,
Thhalv10016441m.g, Thhalv10016733m.g, Thhalv10016779m.g, Thhalv10016954m.g, Thhalv10017048m.g, Thhalv10017751m.g, Thhalv10017966m.g, Thhalv10018071m.g, Thhalv10018758m.g, Thhalv10019271m.g, Thhalv10019832m.g, Thhalv10020404m.g, Thhalv10020506m.g, Thhalv10020705m.g, Thhalv10020724m.g, Thhalv10020831m.g, Thhalv10021314m.g, Thhalv10021708m.g, Thhalv10022029m.g, Thhalv10022088m.g, Thhalv10022195m.g, Thhalv10022442m.g, Thhalv10022917m.g, Thhalv10023100m.g, Thhalv10023122m.g,
Thhalv10023198m.g, Thhalv10023609m.g, Thhalv10024193m.g, Thhalv10024685m.g, Thhalv10024776m.g, Thhalv10024941m.g, Thhalv10025168m.g, Thhalv10025798m.g, Thhalv10025877m.g, Thhalv10025979m.g, Thhalv10026215m.g, Thhalv10026626m.g, Thhalv10026757m.g, Thhalv10026839m.g, Thhalv10026899m.g, Thhalv10027107m.g, Thhalv10028428m.g, Thhalv10028761m.g, Thhalv10028954m.g, Thhalv10028966m.g, Thhalv10029201m.g
